MapMan bin: Protein translocation > chloroplast > outer envelope TOC translocation system > receptor GTPase (Toc33/Toc34)
Species: Ananas comosus
Database: MapMan bin assignment (PLAZA 5.0)
Identifier: 23.1.2.3
Parent bin: Protein translocation > chloroplast > outer envelope TOC translocation system

Genes assigned to this bin (2):
- LOC109721686 (translocase of chloroplast 34, chloroplastic-like)
- LOC109706936 (translocase of chloroplast 34-like)
